Lewis blood group biosynthesis

Organism: Canis familiaris
Source: Reactome R-CFA-9037629; GO: oligosaccharide biosynthetic process (GO:0009312)

Inferred computationally, by protein orthology, from the curated human pathway; names of forms and residue numbers follow that pathway's proteins.

Evidence (PubMed): 29527514, 15158662, 12829015, 21301059, 20452433, 27148485, 28241499, 27599872

Part of: Blood group systems biosynthesis

Steps, following the curated links (steps without a link are placed after those that make their inputs):

(1) B3GALTs transfer Gal to GlcNAc-β1,3-Gal-R to form Type 1 chain
Equation: UDP-Gal + GlcNAc-β1,3-Gal-R => UDP + Type 1 chain
Compartment: Golgi lumen
Catalysed by: B3GALTs [Golgi membrane], N-acetyl-beta-D-glucosaminide beta-(1,3)-galactosyltransferase activity (EC 2.4.1.86)
Where:
  UDP-Gal = UDP-alpha-D-galactose(2-)
  GlcNAc-β1,3-Gal-R = GlcNAc-beta1,3-Gal-R
  Type 1 chain = beta-D-Gal-(1->3)-beta-D-GlcNAc-(1->3)-alpha-D-Gal-yl group
  B3GALTs = any of B3GALT2, B3GALT4, B3GALT5
Evidence (PubMed): 12222957, 10212226, 9582303
Leads to: step 2, step 6

(2) ST3GAL3 transfers Neu5Ac to Type 1 chain to form Type 1 MSGG
Equation: CMP-Neu5Ac + Type 1 chain => CMP + Type 1 MSGG
Compartment: Golgi lumen
Catalysed by: ST3GAL3 [Golgi membrane], beta-galactoside (CMP) alpha-2,3-sialyltransferase activity (EC 2.4.3.4)
Where:
  CMP-Neu5Ac = CMP-N-acetyl-beta-neuraminate(2-)
  CMP = cytidine 5'-monophosphate(2-)
  Type 1 MSGG = Type 1 monosialylgalactosylgloboside
Evidence (PubMed): 8333853
Leads to: step 5, step 3

(3) ST6GALNAC6 transfers Neu5Ac to Type 1 MSGG to form Type 1 DSGG
Equation: CMP-Neu5Ac + Type 1 MSGG => Type 1 DSGG + CMP
Compartment: Golgi lumen
Catalysed by: ST6GALNAC6 [Golgi membrane], alpha-N-acetylgalactosaminide alpha-2,6-sialyltransferase activity (EC 2.4.3.3)
Where:
  Type 1 DSGG = Type 1 disialyl-paragloboside
Evidence (PubMed): 17123352
Leads to: step 4

(4) FUT3 transfers Fuc to Type 1 DSGG to form dsLeA
Equation: Type 1 DSGG + GDP-Fuc => GDP + dsLeA
Compartment: Golgi lumen
Catalysed by: FUT5(1-361) [Golgi membrane], alpha-(1->3)-fucosyltransferase activity (EC 2.4.1)
Where:
  GDP-Fuc = GDP-beta-L-fucose(2-)
  dsLeA = disialyl-Lewis A antigen
Evidence (PubMed): 1977660

(5) FUT3 transfers Fuc to Type 1 MSGG to form sLeA
Equation: GDP-Fuc + Type 1 MSGG => GDP + sLeA
Compartment: Golgi lumen
Catalysed by: FUT5(1-361) [Golgi membrane], alpha-(1->3)-fucosyltransferase activity (EC 2.4.1)
Where:
  sLeA = alpha-Neu5Ac-(2->3)-beta-D-Gal-(1->3)-[alpha-L-Fuc-(1->4)]-D-GlcNAc
Evidence (PubMed): 15158662, 1977660

(6) FUT3 transfers Fuc to Type 1 chains to form LeA
Equation: GDP-Fuc + Type 1 chain => GDP + LeA
Compartment: Golgi lumen
Catalysed by: FUT5(1-361) [Golgi membrane], 3-galactosyl-N-acetylglucosaminide 4-alpha-L-fucosyltransferase activity (EC 2.4.1.65)
Where:
  LeA = alpha-L-Fucp-(1->4)-[beta-D-Galp-(1->3)]-beta-D-GlcpNAc-(1->3)-beta-D-Galp-(1->4)-D-Glcp
Evidence (PubMed): 1977660, 8240337

(7) FUT2 transfers Fuc to LeA to form LeB
Equation: GDP-Fuc + LeA => LeB + GDP
Compartment: Golgi lumen
Catalysed by: FUT2 [Golgi membrane], galactoside 2-alpha-L-fucosyltransferase activity (EC 2.4.1.69)
Where:
  LeB = alpha-L-Fucp-(1->2)-beta-D-Galp-(1->3)-[alpha-L-Fucp-(1->4)]-D-GlcNAc
Evidence (PubMed): 7876235, 9219535
Follows, from another pathway: FUT2 transfers Fuc to Type 1 chains to form H antigen-sec (in ABO blood group biosynthesis)

(8) ST3GAL3,4,6 transfer Neu5Ac to Type 2 chain to form Type 2 MSGG
Equation: CMP-Neu5Ac + Type 2 chain => CMP + Type 2 MSGG
Compartment: Golgi lumen
Catalysed by: ST3GAL3,4,6 [Golgi membrane], beta-galactoside (CMP) alpha-2,3-sialyltransferase activity (EC 2.4.3.4)
Where:
  Type 2 chain = alpha-D-Gal-(1->3)-alpha-D-GlcNAc-(1->4)-D-Gal-yl group
  Type 2 MSGG = Type 2 monosialylgalactosylgloboside
  ST3GAL3,4,6 = any of ST3GAL3, ST3GAL4, ST3GAL6
Evidence (PubMed): 8288606, 10206952, 8333853, 25061176
Leads to: step 10, step 9

(9) B4GALNT2 transfers GalNAc to Type 2 MSGG to form Sda
Equation: Type 2 MSGG + UDP-GalNAc => UDP + Sda
Compartment: Golgi lumen
Catalysed by: B4GALNT2 [Golgi membrane], acetylgalactosaminyltransferase activity (EC 2.4.1)
Where:
  UDP-GalNAc = UDP-N-acetyl-D-galactosamine(2-)
  Sda = beta-D-GalpNAc-(1->4)-[alpha-Neup5Ac-(2->3)]-beta-D-Galp-(1->4)-beta-D-GlcpNAc-(1->3)-D-Galp
Evidence (PubMed): 24953560, 24112972, 14688233, 12678917

(10) FUT3,5,6,7 transfers Fuc to Type 2 MSGG to form sLeX
Equation: GDP-Fuc + Type 2 MSGG => GDP + sLeX
Compartment: Golgi lumen
Catalysed by: FUT3,5,6,7 [Golgi membrane], alpha-(1->3)-fucosyltransferase activity (EC 2.4.1)
Where:
  sLeX = alpha-Neup5Ac-(2->3)-beta-D-Galp-(1->4)-[alpha-L-Fucp-(1->3)]-D-GlcpNAc
  FUT3,5,6,7 = any of FUT5(1-361), FUT7
Evidence (PubMed): 1520296, 20965272, 1977660, 8207002, 21978830, 1740457

(11) FUT4,5,9 transfer Fuc to Type 2 chains to form LeX
Equation: GDP-Fuc + Type 2 chain => LeX + GDP
Compartment: Golgi lumen
Catalysed by: FUT4,5,9 [Golgi membrane], alpha-(1->3)-fucosyltransferase activity (EC 2.4.1)
Where:
  LeX = Lewis X antigen
  FUT4,5,9 = any of FUT4, FUT5(1-374), FUT9
Evidence (PubMed): 1702034, 1716630, 1740457, 12107078

(12) FUT2 transfers Fuc to LeX to form LeY
Equation: LeX + GDP-Fuc => GDP + LeY
Compartment: Golgi lumen
Catalysed by: FUT2 [Golgi membrane], galactoside 2-alpha-L-fucosyltransferase activity (EC 2.4.1.69)
Where:
  LeY = Lewis Y antigen
Evidence (PubMed): 7876235, 9219535

Members (13): B3GALT2, B3GALT4, B3GALT5, B4GALNT2, FUT2, FUT4, FUT5, FUT7, FUT9, ST3GAL3, ST3GAL4, ST3GAL6, ST6GALNAC6